Chemokine signaling pathway - Balaenoptera musculus (blue whale)
KEGG pathway bmus04062
Organism: Balaenoptera musculus (blue whale) (Eukaryotes > Animals > Mammals > Artiodactyla)
Projected from a reference pathway through KEGG orthologs, so not all of it need apply to this organism.
Class: Organismal Systems > Immune system

[Interactions and regulation (reference wiring, genes placed by orthology)]
PPBP group (PPBP, CXCL8, CXCL9, CXCL10, CXCL11, CXCL12, CXCL13, CXCL16, CXCL14, XCL1, CX3CL1, CCL1, CCL5, CCL16, CCL17, CCL19, CCL20, CCL21, CCL22, CCL24, CCL25, CCL26, CCL27, CCL28, 118895157 [CXCL1_2_3], 118895677 [CXCL1_2_3], 118895684 [CXCL1_2_3], 118895221 [CXCL5_6], 118895710 [PF4], 118879860 [XCL], 118887527 [CCL2], 118886851 [CCL4], 118887543 [CCL8], 118886916 [CCL11], 118886109 [CCL14], 118886934 [CCL15_23], 118897371 [CCL27]) activates CXCR2 group (CXCR2, CXCR3, CXCR4, CXCR5, CXCR6, XCR1, CX3CR1, CCR8, CCR6, CCR9, CCR4, CCR7, CCR2, CCR1, CCR3, CCR10, 118898133 [CXCR1], 118903740 [CCR5]) by binding.
CXCR2 group activates JAK2/JAK3 and GNAI3/GNAI1/GNAI2.
CXCR2 group is linked to GNAQ (relation type not given).
JAK2/JAK3 activates STAT1 group (STAT1, STAT2, STAT3, STAT5B) by phosphorylation.
GNAI3/GNAI1/GNAI2 inhibits ADCY1 group (ADCY1, ADCY2, ADCY3, ADCY4, ADCY5, ADCY6, ADCY7, ADCY8, ADCY9).
GNAI3/GNAI1/GNAI2 activates LYN group (LYN, HCK, FGR, SRC).
GNAI3/GNAI1/GNAI2 dissociates from GNB1 group (GNB1, GNB2, GNB3, GNB4, GNB5, GNG2, GNG3, GNG4, GNG5, GNG7, GNG8, GNG10, GNG11, GNG12, GNG13, GNGT1, GNGT2, 118884238 [GNG5], 118888757 [GNG5], 118888965 [GNG5], 118895497 [GNG5], 118885332 [GNG10]).
ADCY1 group activates PRKACA/PRKACB via 3',5'-Cyclic AMP.
GNB1 group activates PREX1, PIK3CD group (PIK3CD, PIK3CA, PIK3CB, PIK3R1, PIK3R2, 118901944 [PIK3R1_2_3]) and PLCB4 group (PLCB4, PLCB1, PLCB2, PLCB3, PLCG1, PLCG2).
PIK3CD group indirectly activates HRAS group (HRAS, KRAS, NRAS, 118892044 [HRAS]) and PRKCZ.
PIK3CD group activates AKT2/AKT1/AKT3 and PREX1 via Phosphatidylinositol-3,4,5-trisphosphate.
PIK3CD group activates ITK.
PIK3CD group activates PTK2 by phosphorylation.
PRKCZ activates MAPK3/MAPK1.
HRAS group activates RAF1/BRAF.
RAF1/BRAF activates MAP2K1 by phosphorylation.
MAP2K1 activates MAPK3/MAPK1 by phosphorylation.
PREX1 activates RAC1/RAC2/118904177 [RAC1].
RAC1/RAC2/118904177 [RAC1] indirectly activates 118898862 [PAK1].
AKT2/AKT1/AKT3 acts indirectly on CHUK/IKBKB/IKBKG (phosphorylation).
AKT2/AKT1/AKT3 inhibits GSK3A/GSK3B and FOXO3 by phosphorylation.
CHUK/IKBKB/IKBKG phosphorylates NFKBIA/NFKBIB.
NFKBIA/NFKBIB dissociates from NFKB1/RELA.
ITK activates VAV1/VAV2/VAV3.
VAV1/VAV2/VAV3 activates RAC1/RAC2/118904177 [RAC1] and RHOA.
VAV1/VAV2/VAV3 indirectly activates CDC42/118884416 [CDC42].
CDC42/118884416 [CDC42] activates 118898862 [PAK1], WAS and the complex of PARD3 + PRKCZ + TIAM1.
RHOA activates ROCK1/ROCK2.
PTK2 activates PXN by phosphorylation.
PTK2 binds BCAR1.
BCAR1 binds CRK/CRKL.
PLCB4 group activates D-myo-Inositol 1,4,5-trisphosphate.
PLCB4 group activates PRKCB/PRKCD via Diacylglycerol.
PRKCB/PRKCD indirectly activates NCF1 and PTK2B.
PTK2B activates the complex of PTK2 + CRK/CRKL + BCAR1 + PXN.
LYN group activates SHC1 group (SHC1, SHC2, SHC3, SHC4) and ITK.
LYN group activates PIK3CD group, the complex of DOCK2 + ELMO1, PTK2B and PTK2 by phosphorylation.
LYN group is linked to PIK3CG/PIK3R5/PIK3R6 (relation type not given).
SHC1 group binds GRB2.
GRB2 binds SOS2/SOS1.
SOS2/SOS1 indirectly activates HRAS group.
PIK3CG/PIK3R5/PIK3R6 is linked to Phosphatidylinositol-3,4,5-trisphosphate (relation type not given).
PIK3CG/PIK3R5/PIK3R6 is linked to ITK, PTK2, HRAS group and PRKCZ (relation type not given).
The complex of DOCK2 + ELMO1 activates RAC1/RAC2/118904177 [RAC1].
PTK2B binds PXN and CRK/CRKL.
GNAQ is linked to PLCB4 group (relation type not given).
GRK1 group (GRK1, GRK7, GRK2, GRK3, GRK5, GRK6, GRK4, 118880046 [ADRBK]) phosphorylates CXCR2 group.
TIAM1 activates RAC1/RAC2/118904177 [RAC1].
ARRB2/ARRB1 binds CXCR2 group.
Diacylglycerol indirectly activates RASGRP2.
RASGRP2 activates RAP1A group (RAP1A, RAP1B, 118898513 [RAP1B], 118900105 [RAP1B]).
RAP1A group indirectly activates CDC42/118884416 [CDC42].
Calcium cation indirectly activates RASGRP2.
Calcium cation activates PRKCB/PRKCD.

[Genes]
GRK1 (118884076): LOW QUALITY PROTEIN: rhodopsin kinase GRK1 [K00909; EC 2.7.11.14]
GRK7 (118893868): rhodopsin kinase GRK7 [K00909; EC 2.7.11.14]
118880046: LOW QUALITY PROTEIN: beta-adrenergic receptor kinase 2-like [K00910; EC 2.7.11.15]
GRK2 (118899749): beta-adrenergic receptor kinase 1 [K00910; EC 2.7.11.15]
GRK3 (118906941): LOW QUALITY PROTEIN: beta-adrenergic receptor kinase 2 [K00910; EC 2.7.11.15]
PIK3CD (118892181): phosphatidylinositol 4,5-bisphosphate 3-kinase catalytic subunit delta isoform isoform X1 [K00922; EC 2.7.1.153]
PIK3CA (118894592): LOW QUALITY PROTEIN: phosphatidylinositol 4,5-bisphosphate 3-kinase catalytic subunit alpha isoform [K00922; EC 2.7.1.153]
PIK3CB (118894671): phosphatidylinositol 4,5-bisphosphate 3-kinase catalytic subunit beta isoform isoform X1 [K00922; EC 2.7.1.153]
PLCG1 (118881019): 1-phosphatidylinositol 4,5-bisphosphate phosphodiesterase gamma-1 isoform X1 [K01116; EC 3.1.4.11]
BAD (118899830): bcl2-associated agonist of cell death [K02158]
NFKB1 (118895446): LOW QUALITY PROTEIN: nuclear factor NF-kappa-B p105 subunit [K02580]
NFKBIB (118884721): NF-kappa-B inhibitor beta [K02581]
PIK3R1 (118891709): phosphatidylinositol 3-kinase regulatory subunit alpha isoform X1 [K02649]
PIK3R2 (118892996): phosphatidylinositol 3-kinase regulatory subunit beta isoform X1 [K02649]
118901944: phosphatidylinositol 3-kinase regulatory subunit gamma [K02649]
118892044: GTPase HRas-like [K02833]
HRAS (118899209): GTPase HRas isoform X1 [K02833]
GSK3B (118894954): glycogen synthase kinase-3 beta isoform X1 [K03083; EC 2.7.11.26]
SOS2 (118889611): son of sevenless homolog 2 isoform X1 [K03099]
SOS1 (118906231): son of sevenless homolog 1 isoform X1 [K03099]
118898133: C-X-C chemokine receptor type 2 [K04175]
CCR1 (118903795): C-C chemokine receptor type 1 [K04176]
CCR2 (118903759): C-C chemokine receptor type 2 [K04177]
CCR3 (118903918): C-C chemokine receptor type 3 isoform X1 [K04178]
CCR4 (118903584): C-C chemokine receptor type 4 [K04179]
118903740: C-C chemokine receptor type 5 [K04180]
CCR6 (118905321): C-C chemokine receptor type 6 [K04181]
CCR7 (118886903): C-C chemokine receptor type 7 [K04182]
CCR8 (118904378): C-C chemokine receptor type 8 [K04183]
CCR9 (118903302): C-C chemokine receptor type 9 [K04184]
CCR10 (118887233): C-C chemokine receptor type 10 isoform X1 [K04185]
CXCR3 (118888886): C-X-C chemokine receptor type 3 [K04188]
CXCR4 (118898081): C-X-C chemokine receptor type 4 [K04189]
CXCR5 (118898924): C-X-C chemokine receptor type 5 [K04190]
CXCR6 (118903303): C-X-C chemokine receptor type 6 [K04191]
CX3CR1 (118903853): CX3C chemokine receptor 1 [K04192]
XCR1 (118904193): chemokine XC receptor 1 [K04193]
PARD3 (118889999): partitioning defective protein 3 [K04237]
PRKACA (118892306): cAMP-dependent protein kinase catalytic subunit alpha [K04345; EC 2.7.11.11]
PRKACB (118903730): cAMP-dependent protein kinase catalytic subunit beta isoform X1 [K04345; EC 2.7.11.11]
GNG12 (118899574): LOW QUALITY PROTEIN: guanine nucleotide-binding protein G(I)/G(S)/G(O) subunit gamma-12 [K04347]
RAP1A (118897636): Ras-related protein Rap-1A [K04353]
GRB2 (118886410): growth factor receptor-bound protein 2 [K04364]
BRAF (118900685): serine/threonine-protein kinase B-raf isoform X1 [K04365; EC 2.7.11.1]
RAF1 (118904127): RAF proto-oncogene serine/threonine-protein kinase isoform X1 [K04366; EC 2.7.11.1]
MAP2K1 (118891063): dual specificity mitogen-activated protein kinase kinase 1 [K04368; EC 2.7.12.2]
MAPK3 (118880663): mitogen-activated protein kinase 3 isoform X1 [K04371; EC 2.7.11.24]
MAPK1 (118906690): mitogen-activated protein kinase 1 [K04371; EC 2.7.11.24]
RAC1 (118881721): ras-related C3 botulinum toxin substrate 1 isoform X1 [K04392]
118904177: ras-related C3 botulinum toxin substrate 1-like [K04392]
118884416: LOW QUALITY PROTEIN: cell division control protein 42 homolog [K04393]
CDC42 (118895264): cell division control protein 42 homolog isoform X1 [K04393]
118898862: serine/threonine-protein kinase PAK 1 isoform X1 [K04409; EC 2.7.11.1]
CRK (118886751): adapter molecule crk isoform X1 [K04438]
CRKL (118906942): crk-like protein [K04438]
ARRB2 (118887107): beta-arrestin-2 isoform X1 [K04439]
ARRB1 (118899132): beta-arrestin-1 isoform X1 [K04439]
JAK2 (118896614): tyrosine-protein kinase JAK2 isoform X1 [K04447; EC 2.7.10.2]
AKT2 (118884787): RAC-beta serine/threonine-protein kinase isoform X1 [K04456; EC 2.7.11.1]
AKT1 (118890216): RAC-alpha serine/threonine-protein kinase isoform X1 [K04456; EC 2.7.11.1]
AKT3 (118900614): RAC-gamma serine/threonine-protein kinase isoform X1 [K04456; EC 2.7.11.1]
CHUK (118883002): inhibitor of nuclear factor kappa-B kinase subunit alpha isoform X1 [K04467; EC 2.7.11.10]
RHOA (118903118): transforming protein RhoA [K04513]
ROCK1 (118879889): rho-associated protein kinase 1 [K04514; EC 2.7.11.39]
GNB1 (118884491): guanine nucleotide-binding protein G(I)/G(S)/G(T) subunit beta-1 isoform X1 [K04536]
GNB2 (118880696): guanine nucleotide-binding protein G(I)/G(S)/G(T) subunit beta-2 [K04537]
GNB4 (118894680): guanine nucleotide-binding protein subunit beta-4 [K04538]
GNB5 (118890489): guanine nucleotide-binding protein subunit beta-5 isoform X1 [K04539]
GNG3 (118899063): guanine nucleotide-binding protein G(I)/G(S)/G(O) subunit gamma-3 [K04540]
GNG4 (118882268): guanine nucleotide-binding protein G(I)/G(S)/G(O) subunit gamma-4 [K04541]
118884238: guanine nucleotide-binding protein G(I)/G(S)/G(O) subunit gamma-5-like [K04542]
118888757: guanine nucleotide-binding protein G(I)/G(S)/G(O) subunit gamma-5 [K04542]
118888965: guanine nucleotide-binding protein G(I)/G(S)/G(O) subunit gamma-5-like [K04542]
118895497: guanine nucleotide-binding protein G(I)/G(S)/G(O) subunit gamma-5 [K04542]
GNG5 (118896479): guanine nucleotide-binding protein G(I)/G(S)/G(O) subunit gamma-5 [K04542]
GNG7 (118893026): guanine nucleotide-binding protein G(I)/G(S)/G(O) subunit gamma-7 [K04543]
GNG8 (118885528): guanine nucleotide-binding protein G(I)/G(S)/G(O) subunit gamma-8 isoform X1 [K04544]
118885332: guanine nucleotide-binding protein G(I)/G(S)/G(O) subunit gamma-10-like [K04545]
GNG10 (118897329): guanine nucleotide-binding protein G(I)/G(S)/G(O) subunit gamma-10 [K04545]
GNG11 (118901346): guanine nucleotide-binding protein G(I)/G(S)/G(O) subunit gamma-11 [K04546]
GNG13 (118880808): guanine nucleotide-binding protein G(I)/G(S)/G(O) subunit gamma-13 [K04547]
GNGT1 (118900994): guanine nucleotide-binding protein G(T) subunit gamma-T1 [K04548]
GNGT2 (118887202): guanine nucleotide-binding protein G(I)/G(S)/G(O) subunit gamma-T2 [K04549]
GNAI3 (118891009): guanine nucleotide-binding protein G(i) subunit alpha [K04630]
GNAI1 (118900592): guanine nucleotide-binding protein G(i) subunit alpha-1 [K04630]
GNAI2 (118903884): guanine nucleotide-binding protein G(i) subunit alpha-2 [K04630]
GNAQ (118897318): guanine nucleotide-binding protein G(q) subunit alpha [K04634]
STAT3 (118887532): signal transducer and activator of transcription 3 isoform X1 [K04692]
NFKBIA (118891010): NF-kappa-B inhibitor alpha [K04734]
RELA (118899660): transcription factor p65 isoform X1 [K04735]
CXCR2 (118898135): C-X-C chemokine receptor type 2 [K05050]
118895710: platelet factor 4 [K05407]
CXCL9 (118895228): C-X-C motif chemokine 9 [K05416]
118895157: growth-regulated protein homolog alpha-like [K05505]
118895677: growth-regulated protein homolog alpha-like [K05505]
118895684: growth-regulated protein homolog alpha-like [K05505]
118895221: C-X-C motif chemokine 5/6 [K05506]
118879860: C motif chemokine [K05507]
XCL1 (118883062): C motif chemokine [K05507]
CX3CL1 (118885742): C-X3-C motif chemokine 1 [K05508]
118886934: C-C motif chemokine 15/23 [K05511]
CCL19 (118897370): C-C motif chemokine 19 [K05512]
CCL28 (118891776): C-C motif chemokine 28 [K05513]
CCL1 (118887365): C-C motif chemokine 1 [K05514]
SRC (118881157): proto-oncogene tyrosine-protein kinase Src isoform X1 [K05704; EC 2.7.10.2]
PTK2 (118883713): focal adhesion kinase 1 isoform X1 [K05725; EC 2.7.10.2]
BCAR1 (118885184): breast cancer anti-estrogen resistance 1 [K05726]
VAV1 (118892665): guanine nucleotide exchange factor VAV [K05730]
VAV2 (118896711): guanine nucleotide exchange factor VAV [K05730]
VAV3 (118900794): guanine nucleotide exchange factor VAV [K05730]
TIAM1 (118894209): T-lymphoma invasion and metastasis-inducing protein 1 isoform X1 [K05731]
WAS (118889063): wiskott-Aldrich syndrome protein [K05747]
PXN (118906833): paxillin isoform X1 [K05760]
LYN (118883303): tyrosine-protein kinase Lyn isoform X1 [K05854; EC 2.7.10.2]
PLCB4 (118881432): LOW QUALITY PROTEIN: 1-phosphatidylinositol 4,5-bisphosphate phosphodiesterase beta-4 [K05858; EC 3.1.4.11]
PLCB1 (118881571): 1-phosphatidylinositol 4,5-bisphosphate phosphodiesterase beta-1 isoform X1 [K05858; EC 3.1.4.11]
PLCB2 (118889857): LOW QUALITY PROTEIN: 1-phosphatidylinositol 4,5-bisphosphate phosphodiesterase beta-2 [K05858; EC 3.1.4.11]
PLCB3 (118899866): 1-phosphatidylinositol 4,5-bisphosphate phosphodiesterase beta-3 [K05858; EC 3.1.4.11]
PLCG2 (118885802): LOW QUALITY PROTEIN: 1-phosphatidylinositol 4,5-bisphosphate phosphodiesterase gamma-2 [K05859; EC 3.1.4.11]
PTK2B (118896881): protein-tyrosine kinase 2-beta isoform X1 [K05871; EC 2.7.10.2]
PRKCD (118904172): protein kinase C delta type isoform X1 [K06068; EC 2.7.11.13]
SHC1 (118893636): SHC-transforming protein 1 isoform X1 [K06279]
IKBKB (118887797): inhibitor of nuclear factor kappa-B kinase subunit beta isoform X1 [K07209; EC 2.7.11.10]
IKBKG (118889045): NF-kappa-B essential modulator isoform X1 [K07210]
ITK (118892733): tyrosine-protein kinase ITK/TSK [K07363; EC 2.7.10.2]
GNB3 (118901681): guanine nucleotide-binding protein G(I)/G(S)/G(T) subunit beta-3 isoform X1 [K07825]
GNG2 (118891229): guanine nucleotide-binding protein G(I)/G(S)/G(O) subunit gamma-2 [K07826]
KRAS (118901791): GTPase KRas isoform X1 [K07827]
NRAS (118893681): GTPase NRas [K07828]
118898513: ras-related protein Rap-1b [K07836]
118900105: ras-related protein Rap-1b-like [K07836]
RAP1B (118901719): ras-related protein Rap-1b [K07836]
RAC2 (118902105): Ras-related C3 botulinum toxin substrate 2 [K07860]
NCF1 (118881264): neutrophil cytosolic factor 1 [K08011]
ADCY1 (118900990): adenylate cyclase type 1 isoform X1 [K08041; EC 4.6.1.1]
ADCY2 (118893277): adenylate cyclase type 2 isoform X1 [K08042; EC 4.6.1.1]
ADCY3 (118905966): adenylate cyclase type 3 isoform X1 [K08043; EC 4.6.1.1]
ADCY4 (118891059): adenylate cyclase type 4 isoform X1 [K08044; EC 4.6.1.1]
ADCY5 (118894820): adenylate cyclase type 5 isoform X1 [K08045; EC 4.6.1.1]
ADCY6 (118902170): adenylate cyclase type 6 isoform X1 [K08046; EC 4.6.1.1]
ADCY7 (118884739): LOW QUALITY PROTEIN: adenylate cyclase type 7 [K08047; EC 4.6.1.1]
ADCY8 (118883477): adenylate cyclase type 8 isoform X1 [K08048; EC 4.6.1.1]
ADCY9 (118881054): adenylate cyclase type 9 [K08049; EC 4.6.1.1]
GRK5 (118882721): G protein-coupled receptor kinase 5 isoform X1 [K08291; EC 2.7.11.16]
GRK6 (118892251): G protein-coupled receptor kinase 6 isoform X1 [K08291; EC 2.7.11.16]
GRK4 (118895252): G protein-coupled receptor kinase 4 isoform X1 [K08291; EC 2.7.11.16]
GSK3A (118884717): glycogen synthase kinase-3 alpha isoform X1 [K08822; EC 2.7.11.26]
FGR (118886020): tyrosine-protein kinase Fgr isoform X1 [K08891; EC 2.7.10.2]
HCK (118882005): tyrosine-protein kinase HCK isoform X1 [K08893; EC 2.7.10.2]
FOXO3 (118905129): forkhead box protein O3 isoform X1 [K09408]
PPBP (118895291): platelet basic protein [K10029]
CXCL8 (118895640): interleukin-8 [K10030]
CXCL12 (118882730): C-X-C motif chemokine 12 [K10031]
CXCL13 (118895259): C-X-C motif chemokine 13 [K10032]
CXCL14 (118893294): C-X-C motif chemokine 14 [K10033]
CXCL16 (118887109): C-X-C motif chemokine 16 [K10035]
JAK3 (118891748): LOW QUALITY PROTEIN: tyrosine-protein kinase JAK3 [K11218; EC 2.7.10.2]
STAT1 (118898022): signal transducer and activator of transcription 1-alpha/beta [K11220]
STAT2 (118901552): signal transducer and activator of transcription 2 isoform X1 [K11221]
STAT5B (118887531): signal transducer and activator of transcription 5B [K11224]
RASGRP2 (118899994): RAS guanyl-releasing protein 2 isoform X1 [K12361]
PREX1 (118881509): phosphatidylinositol-3,4,5-trisphosphate-dependent Rac exchanger 1 protein [K12365]
ELMO1 (118900693): engulfment and cell motility protein 1 [K12366]
DOCK2 (118893440): dedicator of cytokinesis protein 2 [K12367]
CCL5 (118886892): C-C motif chemokine 5 [K12499]
CXCL10 (118895773): C-X-C motif chemokine 10 [K12671]
CXCL11 (118896115): C-X-C motif chemokine 11 [K12672]
118886851: C-C motif chemokine 4 [K12964]
CCL25 (118893225): C-C motif chemokine 25 [K13072]
118887527: C-C motif chemokine 2 [K14624]
CCL20 (118898409): C-C motif chemokine 20 [K14625]
CCL21 (118897372): C-C motif chemokine 21 [K16062]
118887543: C-C motif chemokine 8 [K16596]
118886916: C-C motif chemokine 11 [K16597]
CCL27 (118896343): C-C motif chemokine 27 [K16598]
118897371: C-C motif chemokine 27 [K16598]
ROCK2 (118905800): LOW QUALITY PROTEIN: rho-associated protein kinase 2 [K17388; EC 2.7.11.39]
SHC2 (118893410): SHC-transforming protein 2 isoform X1 [K17447]
SHC3 (118896483): SHC-transforming protein 3 isoform X1 [K17448]
SHC4 (118890587): SHC-transforming protein 4 isoform X1 [K17449]
PRKCZ (118901701): protein kinase C zeta type isoform X1 [K18952; EC 2.7.11.13]
PRKCB (118881786): protein kinase C beta type isoform X1 [K19662; EC 2.7.11.13]
CCL17 (118885890): C-C motif chemokine 17 [K21083]
118886109: C-C motif chemokine 14 [K21092]
CCL16 (118886107): C-C motif chemokine 16 [K21093]
CCL22 (118884549): C-C motif chemokine 22 [K21095]
CCL26 (118881992): C-C motif chemokine 26 [K21096]
CCL24 (118881336): C-C motif chemokine 24 [K21097]
PIK3CG (118900854): phosphatidylinositol 4,5-bisphosphate 3-kinase catalytic subunit gamma isoform [K21289; EC 2.7.1.153]
PIK3R5 (118886150): phosphoinositide-3-kinase regulatory subunit 5/6 [K21290]
PIK3R6 (118886847): phosphoinositide-3-kinase regulatory subunit 5/6 [K21290]
